Taurine and hypotaurine metabolism in unclassified Flavonifractor (metagenomic species pangenome msp_1519)
Subsystem of Gut microbiome atlas model msp_1519, a genome-scale metabolic model of unclassified Flavonifractor (metagenomic species pangenome msp_1519). It holds 5 reactions.
The model file names no subsystems; reactions are grouped by the subsystem or pathway that their identifiers have in BiGG, VMH, KEGG or MetaCyc, so a group may be only a fragment of its pathway.

- Phosphate + Acetyl-CoA + H+ <=> CoA + Acetylphosphate in the cytosol. Acetyl-CoA:orthophosphate acetyltransferase (EC 2.3.1.8), no gene assigned.
- ADP + Acetylphosphate => ATP + Acetate + H+ in the cytosol. ATP:acetate phosphotransferase (EC 2.7.2.1, 2.7.2.15), no gene assigned.
- H2O + NAD + 3-Sulfinoalanine => NADH + H+ + L-Cysteate in the cytosol. rxn01758, no gene assigned.
- H+ + L-Cysteate => CO2 + Taurine in the cytosol. 3-Sulfoalanine carboxy-lyase (EC 4.1.1.15, 4.1.1.29), no gene assigned.
- H+ + 3-Sulfinoalanine => CO2 + Hypotaurine in the cytosol. 3-Sulfino-L-alanine carboxy-lyase (EC 4.1.1.15, 4.1.1.29), no gene assigned.